Thiamine diphosphate biosynthesis in Prosthecochloris marina

Class: Cofactor biosynthesis. Proteins placed by automatic annotation (unreviewed entries).

Sub-pathway: thiamine phosphate from 4-amino-2-methyl-5-diphosphomethylpyrimidine and 4-methyl-5-(2-phosphoethyl)-thiazole
Step 1 of 1: thiamine phosphate synthase (EC 2.5.1.3). Genes: thiE (CR164_00090, A0A317T8V5)
  2-(2-carboxy-4-methylthiazol-5-yl)ethyl phosphate + 4-amino-2-methyl-5-(diphosphooxymethyl)pyrimidine + 2 H(+) = thiamine phosphate + CO2 + diphosphate [RHEA:47848]
  4-methyl-5-(2-phosphooxyethyl)-thiazole + 4-amino-2-methyl-5-(diphosphooxymethyl)pyrimidine + H(+) = thiamine phosphate + diphosphate [RHEA:22328]
  2-[(2R,5Z)-2-carboxy-4-methylthiazol-5(2H)-ylidene]ethyl phosphate + 4-amino-2-methyl-5-(diphosphooxymethyl)pyrimidine + 2 H(+) = thiamine phosphate + CO2 + diphosphate [RHEA:47844]

Sub-pathway: thiamine diphosphate from thiamine phosphate
Step 1 of 1: thiamine-phosphate kinase (EC 2.7.4.16). Genes: thiL (CR164_05015, A0A317T9F3)
  thiamine phosphate + ATP = thiamine diphosphate + ADP [RHEA:15913]

Not placed at a step:
Member: phosphomethylpyrimidine synthase (EC 4.1.99.17). Genes: thiC (CR164_07050, A0A317T5Q5)
  5-amino-1-(5-phospho-beta-D-ribosyl)imidazole + S-adenosyl-L-methionine = 4-amino-2-methyl-5-(phosphooxymethyl)pyrimidine + CO + 5'-deoxyadenosine + formate + L-methionine + 3 H(+) [RHEA:24840]
Member: thiazole synthase (EC 2.8.1.10). Genes: thiG (CR164_01740, A0A317TBR0)
  [ThiS sulfur-carrier protein]-C-terminal-Gly-aminoethanethioate + 2-iminoacetate + 1-deoxy-D-xylulose 5-phosphate = [ThiS sulfur-carrier protein]-C-terminal Gly-Gly + 2-[(2R,5Z)-2-carboxy-4-methylthiazol-5(2H)-ylidene]ethyl phosphate + 2 H2O + H(+) [RHEA:26297]
